# Lipopolysaccharide biosynthesis - Elizabethkingia ursingii
KEGG pathway ego00540
Organism: Elizabethkingia ursingii (Prokaryotes > Bacteria > Bacteroidota > Elizabethkingia)
Derived from the reference map by orthology, which does not show that the pathway is active here.
Class: Metabolism > Glycan biosynthesis and metabolism

KDO2-lipid A biosynthesis, Raetz pathway, LpxL-LpxM type (module M00060, partly present):
(1) UDP-N-acetyl-alpha-D-glucosamine => UDP-3-O-(3-hydroxytetradecanoyl)-N-acetylglucosamine. (3R)-3-Hydroxytetradecanoyl-[acyl-carrier protein] + UDP-N-acetyl-alpha-D-glucosamine <=> Acyl-carrier protein + UDP-3-O-(3-hydroxytetradecanoyl)-N-acetylglucosamine (R04567, EC 2.3.1.129). Catalysed by UDP-N-acetylglucosamine acyltransferase: BBD34_03500.
(2) UDP-3-O-(3-hydroxytetradecanoyl)-N-acetylglucosamine => UDP-3-O-(3-hydroxytetradecanoyl)-D-glucosamine. UDP-3-O-(3-hydroxytetradecanoyl)-N-acetylglucosamine + H2O <=> UDP-3-O-(3-hydroxytetradecanoyl)-D-glucosamine + Acetate (R04587, EC 3.5.1.108). Catalysed by UDP-3-O-[3-hydroxymyristoyl] N-acetylglucosamine deacetylase / 3-hydroxyacyl-[acyl-carrier-protein] dehydratase: BBD34_03505.
(3) UDP-3-O-(3-hydroxytetradecanoyl)-D-glucosamine => UDP-2,3-bis(3-hydroxytetradecanoyl)glucosamine. UDP-3-O-(3-hydroxytetradecanoyl)-D-glucosamine + (3R)-3-Hydroxytetradecanoyl-[acyl-carrier protein] <=> UDP-2,3-bis(3-hydroxytetradecanoyl)glucosamine + Acyl-carrier protein (R04550, EC 2.3.1.191). Catalysed by UDP-3-O-[3-hydroxymyristoyl] glucosamine N-acyltransferase: BBD34_03490, BBD34_03510.
(4) UDP-2,3-bis(3-hydroxytetradecanoyl)glucosamine => Lipid X. UDP-2,3-bis(3-hydroxytetradecanoyl)glucosamine + H2O <=> UMP + Lipid X (R04549, EC 3.6.1.54). Catalysed by UDP-2,3-diacylglucosamine hydrolase: BBD34_12525.
(5) UDP-2,3-bis(3-hydroxytetradecanoyl)glucosamine + Lipid X => Lipid A disaccharide. UDP-2,3-bis(3-hydroxytetradecanoyl)glucosamine + Lipid X <=> UDP + Lipid A disaccharide (R04606, EC 2.4.1.182). Catalysed by lipid-A-disaccharide synthase: BBD34_10930.
(6) Lipid A disaccharide => 2,3,2'3'-Tetrakis(3-hydroxytetradecanoyl)-D-glucosaminyl-1,6-beta-D-glucosamine 1,4'-bisphosphate. ATP + Lipid A disaccharide <=> ADP + 2,3,2'3'-Tetrakis(3-hydroxytetradecanoyl)-D-glucosaminyl-1,6-beta-D-glucosamine 1,4'-bisphosphate (R04657, EC 2.7.1.130). Catalysed by tetraacyldisaccharide 4'-kinase: BBD34_11210.
(7) 2,3,2'3'-Tetrakis(3-hydroxytetradecanoyl)-D-glucosaminyl-1,6-beta-D-glucosamine 1,4'-bisphosphate => 3-Deoxy-D-manno-octulosonyl-lipid IV(A). 2,3,2'3'-Tetrakis(3-hydroxytetradecanoyl)-D-glucosaminyl-1,6-beta-D-glucosamine 1,4'-bisphosphate + CMP-3-deoxy-D-manno-octulosonate <=> 3-Deoxy-D-manno-octulosonyl-lipid IV(A) + CMP (R04658, EC 2.4.99.12). Catalysed by 3-deoxy-D-manno-octulosonic-acid transferase: BBD34_10790.
(8) 3-Deoxy-D-manno-octulosonyl-lipid IV(A) => KDO2-lipid IVA. 3-Deoxy-D-manno-octulosonyl-lipid IV(A) + CMP-3-deoxy-D-manno-octulosonate <=> KDO2-lipid IVA + CMP (R05074, EC 2.4.99.13). Catalysed by 3-deoxy-D-manno-octulosonic-acid transferase: BBD34_10790.
(9) KDO2-lipid IVA => Lauroyl-KDO2-lipid IV(A). Reaction R05146. No gene is listed for this step.
(10) Lauroyl-KDO2-lipid IV(A) => KDO2-lipid A. Reaction R05075. No gene is listed for this step.

Further reactions:
  1-Dephospho-KDO2-lipid A => 1-PEtN-KDO2-lipid A. Phosphatidylethanolamine + 1-Dephospho-KDO2-lipid A <=> Diacylglycerol + 1-PEtN-KDO2-lipid A (R12202, EC 2.7.8.43). Catalysed by lipid A ethanolaminephosphotransferase: BBD34_16975.
  KDO2-lipid A => KDO2-lipid A 1-(2-aminoethyl diphosphate). Phosphatidylethanolamine + KDO2-lipid A <=> Diacylglycerol + KDO2-lipid A 1-(2-aminoethyl diphosphate) (R11555, EC 2.7.8.43). Catalysed by lipid A ethanolaminephosphotransferase: BBD34_16975.
  KDO2-lipid A 1-(2-aminoethyl diphosphate) => KDO2-lipid A 1,4'-bis(2-aminoethyl diphosphate). Phosphatidylethanolamine + KDO2-lipid A 1-(2-aminoethyl diphosphate) <=> Diacylglycerol + KDO2-lipid A 1,4'-bis(2-aminoethyl diphosphate) (R11557, EC 2.7.8.43). Catalysed by lipid A ethanolaminephosphotransferase: BBD34_16975.
  3-Deoxy-D-manno-octulosonyl-lipid IV(A) + CMP-3-deoxy-D-manno-octulosonate <=> Di[3-deoxy-D-manno-octulosonyl]-lipid IV(A) + CMP (R06285, EC 2.4.99.13). Catalysed by 3-deoxy-D-manno-octulosonic-acid transferase: BBD34_10790.

Other genes on the map:
  BBD34_18040: lipid
